A KEGG organism pathway
Organism: Enterobacter huaxiensis (Prokaryotes > Bacteria > Enterobacteria > Enterobacter)
Projected from a reference pathway through KEGG orthologs, so not all of it need apply to this organism.

## Reaction sequence 1
(1) 5-Phospho-alpha-D-ribose 1-diphosphate <=> 1-(5-Phospho-D-ribosyl)-ATP. 1-(5-Phospho-D-ribosyl)-ATP + Diphosphate <=> ATP + 5-Phospho-alpha-D-ribose 1-diphosphate (R01071, EC 2.4.2.17). Catalysed by ATP phosphoribosyltransferase: hisG (D5067_0008540).
(2) 1-(5-Phospho-D-ribosyl)-ATP => Phosphoribosyl-AMP. 1-(5-Phospho-D-ribosyl)-ATP + H2O <=> Phosphoribosyl-AMP + Diphosphate (R04035, EC 3.6.1.31). Catalysed by phosphoribosyl-AMP cyclohydrolase / phosphoribosyl-ATP pyrophosphohydrolase: D5067_0008505.
(3) Phosphoribosyl-AMP => 5-(5-Phospho-D-ribosylaminoformimino)-1-(5-phosphoribosyl)-imidazole-4-carboxamide. Phosphoribosyl-AMP + H2O <=> 5-(5-Phospho-D-ribosylaminoformimino)-1-(5-phosphoribosyl)-imidazole-4-carboxamide (R04037, EC 3.5.4.19). Catalysed by phosphoribosyl-AMP cyclohydrolase / phosphoribosyl-ATP pyrophosphohydrolase: D5067_0008505.
(4) 5-(5-Phospho-D-ribosylaminoformimino)-1-(5-phosphoribosyl)-imidazole-4-carboxamide <=> N-(5'-Phospho-D-1'-ribulosylformimino)-5-amino-1-(5''-phospho-D-ribosyl)-4-imidazolecarboxamide (R04640, EC 5.3.1.16). Catalysed by phosphoribosylformimino-5-aminoimidazole carboxamide ribotide isomerase: hisA (D5067_0008515).
(5) N-(5'-Phospho-D-1'-ribulosylformimino)-5-amino-1-(5''-phospho-D-ribosyl)-4-imidazolecarboxamide => D-erythro-1-(Imidazol-4-yl)glycerol 3-phosphate. N-(5'-Phospho-D-1'-ribulosylformimino)-5-amino-1-(5''-phospho-D-ribosyl)-4-imidazolecarboxamide + L-Glutamine <=> D-erythro-1-(Imidazol-4-yl)glycerol 3-phosphate + 1-(5'-Phosphoribosyl)-5-amino-4-imidazolecarboxamide + L-Glutamate (R04558, EC 4.3.2.10). Catalysed by imidazole glycerol-phosphate synthase subunit HisF: hisF (D5067_0008510); imidazole glycerol-phosphate synthase subunit HisH: hisH (D5067_0008520).
(6) D-erythro-1-(Imidazol-4-yl)glycerol 3-phosphate => 3-(Imidazol-4-yl)-2-oxopropyl phosphate. D-erythro-1-(Imidazol-4-yl)glycerol 3-phosphate <=> 3-(Imidazol-4-yl)-2-oxopropyl phosphate + H2O (R03457, EC 4.2.1.19). Catalysed by imidazoleglycerol-phosphate dehydratase / histidinol-phosphatase: hisB (D5067_0008525).
(7) 3-(Imidazol-4-yl)-2-oxopropyl phosphate <=> L-Histidinol phosphate. L-Histidinol phosphate + 2-Oxoglutarate <=> 3-(Imidazol-4-yl)-2-oxopropyl phosphate + L-Glutamate (R03243, EC 2.6.1.9). Catalysed by histidinol-phosphate aminotransferase: hisC (D5067_0008530).
(8) L-Histidinol phosphate => L-Histidinol. L-Histidinol phosphate + H2O <=> L-Histidinol + Orthophosphate (R03013, EC 3.1.3.15). Catalysed by imidazoleglycerol-phosphate dehydratase / histidinol-phosphatase: hisB.
(9) L-Histidinol => L-Histidinal. L-Histidinol + NAD+ <=> L-Histidinal + NADH + H+ (R03012, EC 1.1.1.23). Catalysed by histidinol dehydrogenase: hisD (D5067_0008535).
(10) L-Histidinal => L-Histidine. L-Histidinal + H2O + NAD+ <=> L-Histidine + NADH + H+ (R01163, EC 1.1.1.23). Catalysed by histidinol dehydrogenase: hisD.

## Reaction sequence 2 (genes listed for only part of it)
(1) L-Histidine => Urocanate. L-Histidine <=> Urocanate + Ammonia (R01168, EC 4.3.1.3). Catalysed by histidine ammonia-lyase: hutH (D5067_0016060).
(2) Urocanate => 4-Imidazolone-5-propanoate. 4-Imidazolone-5-propanoate <=> Urocanate + H2O (R02914, EC 4.2.1.49). Catalysed by urocanate hydratase: hutU (D5067_0016065).
(3) 4-Imidazolone-5-propanoate => N-Formimino-L-glutamate. 4-Imidazolone-5-propanoate + H2O <=> N-Formimino-L-glutamate (R02288, EC 3.5.2.7). Catalysed by imidazolonepropionase: D5067_0016080.
(4) N-Formimino-L-glutamate => N-Formyl-L-glutamate. Reaction R02286. No gene is listed for this step.
(5) N-Formyl-L-glutamate => L-Glutamate. Reaction R00525. No gene is listed for this step.
* Alternative to steps 4-5: N-Formimino-L-glutamate => L-Glutamate. N-Formimino-L-glutamate + H2O <=> L-Glutamate + Formamide (R02285, EC 3.5.3.8). Catalysed by formiminoglutamase: D5067_0016075.

## Further reactions
* L-Glutamate + L-Cysteine => gamma-L-Glutamyl-L-cysteine. ATP + L-Glutamate + L-Cysteine <=> ADP + Orthophosphate + gamma-L-Glutamyl-L-cysteine (R00894, EC 6.3.2.2). Catalysed by glutamate---cysteine ligase: gshA (D5067_0005305).
* Imidazole-4-acetaldehyde => Imidazole-4-acetate. Imidazole-4-acetaldehyde + NAD+ + H2O <=> Imidazole-4-acetate + NADH + H+ (R04065, EC 1.2.1.3). Catalysed by aldehyde dehydrogenase (NAD+): D5067_0020175.

## Compounds on the reference map, across all species
L-Glutamate; 2-Oxoglutarate; L-Aspartate; 5-Phospho-alpha-D-ribose 1-diphosphate; L-Histidine; Carnosine; Histamine; N-Formimino-L-glutamate; Urocanate; L-Histidinol; N-Formyl-L-aspartate; N-Formyl-L-glutamate; L-Histidinol phosphate; N(pi)-Methyl-L-histidine; beta-Alanyl-N(pi)-methyl-L-histidine; 3-(Imidazol-4-yl)-2-oxopropyl phosphate; L-Histidinal; 1-(5-Phospho-D-ribosyl)-ATP; Phosphoribosyl-AMP; Imidazole-4-acetate; Imidazol-5-yl-pyruvate; N-Formimino-L-aspartate; 4-Imidazolone-5-propanoate; 1-(5-Phosphoribosyl)imidazole-4-acetate; D-erythro-1-(Imidazol-4-yl)glycerol 3-phosphate; 1-(5'-Phosphoribosyl)-5-amino-4-imidazolecarboxamide; 5-(5-Phospho-D-ribosylaminoformimino)-1-(5-phosphoribosyl)-imidazole-4-carboxamide; N-(5'-Phospho-D-1'-ribulosylformimino)-5-amino-1-(5''-phospho-D-ribosyl)-4-imidazolecarboxamide; N-Methylhistamine; Imidazole-4-acetaldehyde; (1-Ribosylimidazole)-4-acetate; 4-Imidazolone-5-acetate; 4-(beta-Acetylaminoethyl)imidazole; Hydantoin-5-propionate; Imidazole lactate; Ergothioneine; Thiourocanic acid; 4-Oxoglutaramate; Hercynine; Methylimidazole acetaldehyde; Methylimidazoleacetic acid; N-Carbamyl-L-glutamate; Isoglutamine; Formylisoglutamine; Dihydrourocanate; S-(Hercyn-2-yl)-L-cysteine S-oxide; gamma-L-Glutamyl-S-(hercyn-2-yl)-L-cysteine S-oxide

The pathway described above: Histidine metabolism - Enterobacter huaxiensis
KEGG pathway ehu00340
Class: Metabolism > Amino acid metabolism

## Modules complete in this genome
* Histidine biosynthesis, PRPP => histidine (M00026)
* Histidine degradation, histidine => N-formiminoglutamate => glutamate (M00045)

## Related pathways
* Pentose phosphate pathway; Purine metabolism; Alanine, aspartate and glutamate metabolism
